# Sulfur metabolism - Bradyrhizobium symbiodeficiens
KEGG pathway bsym00920
Organism: Bradyrhizobium symbiodeficiens (Prokaryotes > Bacteria > Alphaproteobacteria > Bradyrhizobium)
Derived from the reference map by orthology, which does not show that the pathway is active here.
Class: Metabolism > Energy metabolism

[Assimilatory sulfate reduction, sulfate => H2S (module M00176, complete in this genome)]
Step 1: Sulfate <=> Adenylyl sulfate. ATP + Sulfate <=> Diphosphate + Adenylyl sulfate (R00529, EC 2.7.7.4). Catalysed by bifunctional enzyme CysN/CysC: cysC (CIT39_26695); sulfate adenylyltransferase subunit 2: cysD (CIT39_26690).
Step 2: Adenylyl sulfate => 3'-Phosphoadenylyl sulfate. ATP + Adenylyl sulfate <=> ADP + 3'-Phosphoadenylyl sulfate (R00509, EC 2.7.1.25). Catalysed by bifunctional enzyme CysN/CysC: cysC.
Step 3: 3'-Phosphoadenylyl sulfate => Sulfite. Thioredoxin + 3'-Phosphoadenylyl sulfate <=> Thioredoxin disulfide + Sulfite + Adenosine 3',5'-bisphosphate (R02021, EC 1.8.4.8). Catalysed by phosphoadenosine phosphosulfate reductase: CIT39_26665.
Step 4: Sulfite <=> Hydrogen sulfide. Hydrogen sulfide + 3 NADP+ + 3 H2O <=> Sulfite + 3 NADPH + 3 H+ (R00858, EC 1.8.1.2). Catalysed by sulfite reductase (NADPH) flavoprotein alpha-component: CIT39_14760; sulfite reductase (NADPH) hemoprotein beta-component: CIT39_26675.

[Cysteine biosynthesis, serine => cysteine (module M00021, complete in this genome)]
Step 1: L-Serine => O-Acetyl-L-serine. L-Serine + Acetyl-CoA <=> O-Acetyl-L-serine + CoA (R00586, EC 2.3.1.30). Catalysed by serine O-acetyltransferase: CIT39_26065, CIT39_05030, cysE (CIT39_19250).
Step 2: O-Acetyl-L-serine + Hydrogen sulfide => L-Cysteine. O-Acetyl-L-serine + Hydrogen sulfide <=> L-Cysteine + Acetate (R00897, EC 2.5.1.47). Catalysed by cysteine synthase: CIT39_32990, CIT39_14070, cysK (CIT39_15205).

[Dimethylsulfoniopropionate (DMSP) degradation, demethylation pathway, DMSP => methanethiol (module M00990, partly present)]
Step 1: S,S-Dimethyl-beta-propiothetin => 3-(Methylthio)propanoate. Reaction R10333. No gene is listed for this step.
Step 2: 3-(Methylthio)propanoate => 3-(Methylthio)propanoyl-CoA. ATP + 3-(Methylthio)propanoate + CoA <=> AMP + Diphosphate + 3-(Methylthio)propanoyl-CoA (R10820, EC 6.2.1.44). Catalysed by 3-(methylthio)propionyl---CoA ligase: CIT39_11295, CIT39_06920, CIT39_14400.
Step 3: 3-(Methylthio)propanoyl-CoA => 3-(Methylthio)acryloyl-CoA. 3-(Methylthio)propanoyl-CoA + Acceptor <=> 3-(Methylthio)acryloyl-CoA + Reduced acceptor (R11130, EC 1.3.99.41). Catalysed by 3-(methylsulfanyl)propanoyl-CoA dehydrogenase: CIT39_07085, CIT39_00645.
Step 4: 3-(Methylthio)acryloyl-CoA => Methanethiol + Acetaldehyde. 3-(Methylthio)acryloyl-CoA + 2 H2O <=> Acetaldehyde + Methanethiol + CoA + CO2 (R10936, EC 4.2.1.155). Catalysed by (methylthio)acryloyl-CoA hydratase: CIT39_27190.

[Further reactions]
  Thiosulfate => Sulfate. Thiosulfate + 5 H2O + 8 Ferricytochrome c <=> 2 Sulfate + 8 Ferrocytochrome c + 10 H+ (R10151). Catalysed by L-cysteine S-thiosulfotransferase: soxA (CIT39_29510), soxA (CIT39_07285), soxA (CIT39_10285); L-cysteine S-thiosulfotransferase: soxX (CIT39_29495), soxX (CIT39_07300), soxX (CIT39_10270); S-sulfosulfanyl-L-cysteine sulfohydrolase: soxB (CIT39_29520), soxB (CIT39_10290); sulfane dehydrogenase subunit SoxC: soxC (CIT39_10295), soxC (CIT39_23480); sulfur-oxidizing protein SoxY: CIT39_22130, soxY (CIT39_29500), CIT39_07295, soxY (CIT39_10275); sulfur-oxidizing protein SoxZ: soxZ (CIT39_29505), soxZ (CIT39_07290), soxZ (CIT39_10280); S-disulfanyl-L-cysteine oxidoreductase SoxD: CIT39_10300, CIT39_23475.
  Hydrogen sulfide => Sulfur. Hydrogen sulfide + 2 Ferricytochrome c <=> Sulfur + 2 Ferrocytochrome c + 2 H+ (R09499, EC 1.8.2.3). Catalysed by sulfide dehydrogenase [flavocytochrome c] flavoprotein chain: CIT39_07305.
  3'-Phosphoadenylyl sulfate => Adenylyl sulfate. 3'-Phosphoadenylyl sulfate + H2O <=> Adenylyl sulfate + Orthophosphate (R00508, EC 3.1.3.7). Catalysed by 3'(2'), 5'-bisphosphate nucleotidase: CIT39_03870.
  Sulfite => Sulfate. Sulfite + H2O + 2 Ferricytochrome c <=> Sulfate + 2 Ferrocytochrome c + 2 H+ (R00528, EC 1.8.2.1). Catalysed by sulfite dehydrogenase (cytochrome) subunit B: CIT39_03665; sulfite dehydrogenase (cytochrome) subunit A: CIT39_03670.
  O-Succinyl-L-homoserine + Hydrogen sulfide => Succinate + L-Homocysteine. O-Succinyl-L-homoserine + Hydrogen sulfide <=> L-Homocysteine + Succinate (R01288, EC 2.5.1.-). Catalysed by O-succinylhomoserine sulfhydrylase: CIT39_29015.
  Hydrogen sulfide => Polysulfide. n Hydrogen sulfide + n Quinone <=> Polysulfide + n Hydroquinone (R10152, EC 1.8.5.4). Catalysed by sulfide:quinone oxidoreductase: CIT39_20205.
  Methanethiol => Dimethyl sulfide. S-Adenosyl-L-methionine + Methanethiol <=> S-Adenosyl-L-homocysteine + Dimethyl sulfide (R11546, EC 2.1.1.334). Catalysed by methanethiol S-methyltransferase: CIT39_20025, CIT39_07755, CIT39_00950.
  Thiosulfate => Sulfite. Thiosulfate + Cyanide ion <=> Sulfite + Thiocyanate (R01931, EC 2.8.1.1). Catalysed by thiosulfate/3-mercaptopyruvate sulfurtransferase: CIT39_20000, sseA (CIT39_24295), CIT39_06070.
  L-Homoserine => O-Succinyl-L-homoserine. Succinyl-CoA + L-Homoserine <=> CoA + O-Succinyl-L-homoserine (R01777, EC 2.3.1.46). Catalysed by homoserine O-acetyltransferase/O-succinyltransferase: CIT39_24215, CIT39_01265, CIT39_27290; homoserine O-succinyltransferase/O-acetyltransferase: CIT39_32965.
  Alkanesulfonate => Sulfite. Alkanesulfonate + Reduced FMN + Oxygen <=> Aldehyde + FMN + Sulfite + H2O (R07210, EC 1.14.14.5). Catalysed by FMN reductase: CIT39_10920.
  Methanesulfonic acid => Sulfite. Methanesulfonic acid + Reduced FMN + Oxygen <=> FMN + Sulfite + H2O + Formaldehyde (R10206, EC 1.14.14.34, 1.14.14.5). Catalysed by FMN reductase: CIT39_10920.

[Other genes on the map]
  CIT39_26660: sulfate ABC transporter substrate-binding protein [K23163]
  cysT (CIT39_26655): sulfate ABC transporter permease subunit CysT [K02046]
  cysW (CIT39_26650): sulfate ABC transporter permease subunit CysW [K02047]
  CIT39_26645: sulfate ABC transporter ATP-binding protein [K02045; EC 7.3.2.3]
  CIT39_23955: aliphatic sulfonate ABC transporter substrate-binding protein [K15551]
  CIT39_23960: ABC transporter permease subunit [K15552]
  CIT39_06325: ABC transporter substrate-binding protein [K15553]
  CIT39_27980: ABC transporter substrate-binding protein [K15553]
  CIT39_23240: ABC transporter substrate-binding protein [K15553]
  CIT39_10385: ABC transporter substrate-binding protein [K15553]
  CIT39_06335: ABC transporter permease [K15554]
  CIT39_23265: ABC transporter permease [K15554]
  CIT39_27990: ABC transporter permease [K15554]
  CIT39_10380: ABC transporter permease [K15554]
  CIT39_06330: ABC transporter ATP-binding protein [K15555; EC 7.6.2.14]
  CIT39_23270: ABC transporter ATP-binding protein [K15555; EC 7.6.2.14]
  CIT39_27985: ABC transporter ATP-binding protein [K15555; EC 7.6.2.14]
  CIT39_10375: ABC transporter ATP-binding protein [K15555; EC 7.6.2.14]

[Modules complete in this genome]
  Cysteine biosynthesis, serine => cysteine (M00021)
  Assimilatory sulfate reduction, sulfate => H2S (M00176)
  Sulfur oxidation, SOX system, thiosulfate => sulfate (M00595)
